Organism: Marinitenerispora sediminis. Proteins placed by automatic annotation (unreviewed entries).

Sub-pathway: 5-aminolevulinate from L-glutamyl-tRNA(Glu)
Step 1 of 2: glutamyl-tRNA reductase (EC 1.2.1.70). Genes: hemA (DEF24_09230, A0A368T6T1)
  (S)-4-amino-5-oxopentanoate + tRNA(Glu) + NADP(+) = L-glutamyl-tRNA(Glu) + NADPH + H(+) [RHEA:12344]
Step 2 of 2: glutamate-1-semialdehyde 2,1-aminomutase (EC 5.4.3.8). Genes: hemL (DEF24_09265, A0A368T7H2)
  (S)-4-amino-5-oxopentanoate = 5-aminolevulinate [RHEA:14265]

Sub-pathway: coproporphyrinogen-III from 5-aminolevulinate
Step 1 of 4: porphobilinogen synthase (EC 4.2.1.24). Genes: DEF24_09245 (A0A368TA27)
  2 5-aminolevulinate = porphobilinogen + 2 H2O + H(+) [RHEA:24064]
Step 4 of 4: uroporphyrinogen decarboxylase (EC 4.1.1.37). Genes: hemE (DEF24_07710, A0A368T7P7)
  uroporphyrinogen III + 4 H(+) = coproporphyrinogen III + 4 CO2 [RHEA:19865]

Pathway: protoporphyrin-IX biosynthesis (porphyrin-containing compound metabolism) in Marinitenerispora sediminis.
